Organism: Sulfitobacter delicatus. Proteins placed by automatic annotation (unreviewed entries).

Sub-pathway: protoheme from protoporphyrin-IX
Step 1 of 1: protoporphyrin ferrochelatase (EC 4.98.1.1); coproporphyrin ferrochelatase (EC 4.99.1.9). Genes: hemH (SAMN04489759_101486, A0A1G7IUL1)
  heme b + 2 H(+) = protoporphyrin IX + Fe(2+) [RHEA:22584]
  Fe-coproporphyrin III + 2 H(+) = coproporphyrin III + Fe(2+) [RHEA:49572]

Pathway: protoheme biosynthesis (porphyrin-containing compound metabolism) in Sulfitobacter delicatus.
